L-serine biosynthesis in Bifidobacterium ruminantium

Class: Amino-acid biosynthesis. Proteins placed by automatic annotation (unreviewed entries).

Sub-pathway: L-serine from 3-phospho-D-glycerate
Step 1 of 3: phosphoglycerate dehydrogenase (EC 1.1.1.95); 2-oxoglutarate reductase (EC 1.1.1.399). Genes: BRUM_0301 (A0A087D4T5)
  (2R)-3-phosphoglycerate + NAD(+) = 3-phosphooxypyruvate + NADH + H(+) [RHEA:12641]
  (R)-2-hydroxyglutarate + NAD(+) = 2-oxoglutarate + NADH + H(+) [RHEA:49612]
Step 2 of 3: phosphoserine transaminase (EC 2.6.1.52). Genes: BRUM_0783 (A0A087CWI8)
  O-phospho-L-serine + 2-oxoglutarate = 3-phosphooxypyruvate + L-glutamate [RHEA:14329]
  4-(phosphooxy)-L-threonine + 2-oxoglutarate = (R)-3-hydroxy-2-oxo-4-phosphooxybutanoate + L-glutamate [RHEA:16573]
Step 3 of 3: phosphoserine phosphatase (EC 3.1.3.3). Genes: BRUM_1228 (A0A087D1P8)
  O-phospho-D-serine + H2O = D-serine + phosphate [RHEA:24873]
  O-phospho-L-serine + H2O = L-serine + phosphate [RHEA:21208]
